(R)-pantothenate biosynthesis in Lapidilactobacillus dextrinicus DSM 20335

Class: Cofactor biosynthesis. Proteins placed by automatic annotation (unreviewed entries).

Sub-pathway: (R)-pantoate from 3-methyl-2-oxobutanoate
Step 2 of 2: 2-dehydropantoate 2-reductase (EC 1.1.1.169). Genes: FC84_GL000341 (A0A0R2BHM9)
  (R)-pantoate + NADP(+) = 2-dehydropantoate + NADPH + H(+) [RHEA:16233]
